Organism: Arenimonas terrae. Proteins placed by automatic annotation (unreviewed entries).

Sub-pathway: L-alanine and anthranilate from L-kynurenine
Step 1 of 1: kynureninase (EC 3.7.1.3). Genes: kynU (E1B00_01495, A0A5C4RU78)
  L-kynurenine + H2O = anthranilate + L-alanine + H(+) [RHEA:16813]
  3-hydroxy-L-kynurenine + H2O = 3-hydroxyanthranilate + L-alanine + H(+) [RHEA:25143]

Pathway: L-kynurenine degradation (amino-acid degradation) in Arenimonas terrae.
